Organism: Drosophila melanogaster

Receptors in cell-cell communication lists:
1. CG3355: listed by FlyPhoneDB2; other; moderate rank; prediction
2. mew (Integrin alpha-PS1): listed by FlyPhoneDB2; other; moderate rank; prediction
3. sta (Small ribosomal subunit protein uS2): listed by FlyPhoneDB2; other; moderate rank; prediction
4. tpr: listed by FlyPhoneDB2; other; moderate rank; prediction

Ligand: wb